A KEGG organism pathway
Organism: Rosistilla oblonga (Prokaryotes > Bacteria > Planctomycetota > Rosistilla)
Derived from the reference map by orthology, which does not show that the pathway is active here.

## Reaction sequence 1
(1) Phosphoenolpyruvate + D-Erythrose 4-phosphate => 2-Dehydro-3-deoxy-D-arabino-heptonate 7-phosphate. Phosphoenolpyruvate + D-Erythrose 4-phosphate + H2O <=> 2-Dehydro-3-deoxy-D-arabino-heptonate 7-phosphate + Orthophosphate (R01826, EC 2.5.1.54). Catalysed by 3-deoxy-7-phosphoheptulonate synthase: aroG (CA51_06380); 3-deoxy-7-phosphoheptulonate synthase: aroF (CA51_20790).
(2) 2-Dehydro-3-deoxy-D-arabino-heptonate 7-phosphate => 3-Dehydroquinate. 2-Dehydro-3-deoxy-D-arabino-heptonate 7-phosphate <=> 3-Dehydroquinate + Orthophosphate (R03083, EC 4.2.3.4). Catalysed by 3-dehydroquinate synthase: aroB_1 (CA51_19880), aroB_2 (CA51_46010).
(3) 3-Dehydroquinate <=> 3-Dehydroshikimate. 3-Dehydroquinate <=> 3-Dehydroshikimate + H2O (R03084, EC 4.2.1.10). Catalysed by 3-dehydroquinate dehydratase / shikimate dehydrogenase: aroE (CA51_11600).
(4) 3-Dehydroshikimate <=> Shikimate. Shikimate + NADP+ <=> 3-Dehydroshikimate + NADPH + H+ (R02413, EC 1.1.1.25). Catalysed by 3-dehydroquinate dehydratase / shikimate dehydrogenase: aroE.
(5) Shikimate => Shikimate 3-phosphate. ATP + Shikimate <=> ADP + Shikimate 3-phosphate (R02412, EC 2.7.1.71). Catalysed by shikimate kinase: aroL (CA51_44530).
(6) Shikimate 3-phosphate <=> 5-O-(1-Carboxyvinyl)-3-phosphoshikimate. Phosphoenolpyruvate + Shikimate 3-phosphate <=> Orthophosphate + 5-O-(1-Carboxyvinyl)-3-phosphoshikimate (R03460, EC 2.5.1.19). Catalysed by 3-phosphoshikimate 1-carboxyvinyltransferase: aroA (CA51_06690).
(7) 5-O-(1-Carboxyvinyl)-3-phosphoshikimate => Chorismate. 5-O-(1-Carboxyvinyl)-3-phosphoshikimate <=> Chorismate + Orthophosphate (R01714, EC 4.2.3.5). Catalysed by chorismate synthase: aroC (CA51_10340).

## Reaction sequence 2
(1) Chorismate => Anthranilate. Chorismate + Ammonia <=> Anthranilate + Pyruvate + H2O (R00985, EC 4.1.3.27). Catalysed by anthranilate synthase component I: trpE (CA51_46750); anthranilate synthase component II: pabA_1 (CA51_17670), pabA_2 (CA51_32390). Alternatively: Chorismate + L-Glutamine <=> Anthranilate + Pyruvate + L-Glutamate (R00986, EC 4.1.3.27). Catalysed by anthranilate synthase component I: trpE; anthranilate synthase component II: pabA_1, pabA_2.
(2) Anthranilate <=> N-(5-Phospho-D-ribosyl)anthranilate. N-(5-Phospho-D-ribosyl)anthranilate + Diphosphate <=> Anthranilate + 5-Phospho-alpha-D-ribose 1-diphosphate (R01073, EC 2.4.2.18). Catalysed by anthranilate phosphoribosyltransferase: trpD (CA51_02930).
(3) N-(5-Phospho-D-ribosyl)anthranilate <=> 1-(2-Carboxyphenylamino)-1-deoxy-D-ribulose 5-phosphate (R03509, EC 5.3.1.24). Catalysed by phosphoribosylanthranilate isomerase: trpF (CA51_28030).
(4) 1-(2-Carboxyphenylamino)-1-deoxy-D-ribulose 5-phosphate <=> Indoleglycerol phosphate. 1-(2-Carboxyphenylamino)-1-deoxy-D-ribulose 5-phosphate <=> Indoleglycerol phosphate + CO2 + H2O (R03508, EC 4.1.1.48). Catalysed by indole-3-glycerol phosphate synthase: trpC (CA51_25690).
(5) Indoleglycerol phosphate <=> L-Tryptophan. L-Serine + Indoleglycerol phosphate <=> L-Tryptophan + D-Glyceraldehyde 3-phosphate + H2O (R02722, EC 4.2.1.20). Catalysed by tryptophan synthase alpha chain: trpA (CA51_07520); tryptophan synthase beta chain: trpB (CA51_07530).

## Reaction sequence 3
(1) Chorismate <=> Prephenate (R01715, EC 5.4.99.5). Catalysed by chorismate mutase: aroH (CA51_49090); chorismate mutase / prephenate dehydratase: pheA (CA51_25270).
(2) Prephenate => Phenylpyruvate. Prephenate <=> Phenylpyruvate + H2O + CO2 (R01373, EC 4.2.1.51). Catalysed by chorismate mutase / prephenate dehydratase: pheA.
(3) Phenylpyruvate <=> L-Phenylalanine. L-Phenylalanine + 2-Oxoglutarate <=> Phenylpyruvate + L-Glutamate (R00694, EC 2.6.1.1, 2.6.1.9). Catalysed by aspartate aminotransferase: aspC (CA51_49190); histidinol-phosphate aminotransferase: hisC (CA51_03940).

## Further reactions
* 3-(4-Hydroxyphenyl)pyruvate <=> L-Tyrosine. L-Tyrosine + 2-Oxoglutarate <=> 3-(4-Hydroxyphenyl)pyruvate + L-Glutamate (R00734, EC 2.6.1.1, 2.6.1.9). Catalysed by aspartate aminotransferase: aspC; histidinol-phosphate aminotransferase: hisC.
* L-Arogenate => L-Phenylalanine. L-Arogenate <=> L-Phenylalanine + H2O + CO2 (R00691, EC 4.2.1.51). Catalysed by chorismate mutase / prephenate dehydratase: pheA.
* Indoleglycerol phosphate <=> Indole. Indoleglycerol phosphate <=> Indole + D-Glyceraldehyde 3-phosphate (R02340, EC 4.2.1.20). Catalysed by tryptophan synthase alpha chain: trpA; tryptophan synthase beta chain: trpB.
* Indole => L-Tryptophan. L-Serine + Indole <=> L-Tryptophan + H2O (R00674, EC 4.2.1.20). Catalysed by tryptophan synthase alpha chain: trpA; tryptophan synthase beta chain: trpB.

Name of this pathway: Phenylalanine, tyrosine and tryptophan biosynthesis - Rosistilla oblonga
KEGG pathway rol00400
Class: Metabolism > Amino acid metabolism

## Modules complete in this genome
* Shikimate pathway, phosphoenolpyruvate + erythrose-4P => chorismate (M00022)
* Tryptophan biosynthesis, chorismate => tryptophan (M00023)
